# Cell cycle organisation > DNA replication > elongation > single-stranded-DNA binding RPA complex > component RPA3

Organism: Magnolia biondii
Source: MapMan bin assignment (PLAZA 5.0)

Genes assigned to this bin (1):
- MBI18_g09594_MAGBIO

Identifier: 13.2.3.5.3
Parent bin: Cell cycle organisation > DNA replication > elongation > single-stranded-DNA binding RPA complex
